# Secondary metabolism > betaines > glycinebetaine biosynthesis > choline monooxygenase

Organism: Marchantia polymorpha
Source: MapMan bin assignment (PLAZA 5.0)

Genes assigned to this bin (1):
- Mapoly0089s0013

Identifier: 9.3.1.1
Parent bin: Secondary metabolism > betaines > glycinebetaine biosynthesis
